Organism: Protaetiibacter intestinalis 2DFWR-13, genome GCF_003627075.1 (Actinomycetota); 6 of 16 orthologous groups of one pathway present.

- RpoA, DNA-directed RNA polymerase, alpha subunit/40 kD subunit (COG0202): D7I47_RS04170 (WP_120761884.1, 330 aa)
- RpoB, DNA-directed RNA polymerase, beta subunit/140 kD subunit (COG0085): D7I47_RS04465 (WP_120761937.1, 1154 aa)
- RpoC, DNA-directed RNA polymerase, beta' subunit/160 kD subunit (COG0086): D7I47_RS04460 (WP_120761936.1, 1290 aa)
- RpoD, DNA-directed RNA polymerase, sigma subunit (sigma70/sigma32) (COG0568): D7I47_RS13525 (WP_120763542.1, 489 aa)
- RpoE, DNA-directed RNA polymerase specialized sigma subunit, sigma24 family (COG1595): D7I47_RS00460 (WP_120761222.1, 176 aa), D7I47_RS01025 (WP_120761325.1, 296 aa), D7I47_RS02215 (WP_120761526.1, 317 aa), D7I47_RS02230 (WP_120761529.1, 292 aa), D7I47_RS02355 (WP_120761554.1, 183 aa), D7I47_RS04560 (WP_157981632.1, 163 aa), D7I47_RS05690 (WP_120762147.1, 163 aa), D7I47_RS07500 (WP_120762460.1, 203 aa), D7I47_RS09125 (WP_120762752.1, 165 aa), D7I47_RS11035 (WP_227000981.1, 205 aa), D7I47_RS11285 (WP_120763144.1, 204 aa), D7I47_RS11730 (WP_120763224.1, 184 aa), D7I47_RS15060 (WP_227000569.1, 184 aa)
- RpoZ, DNA-directed RNA polymerase, subunit K/omega (COG1758): D7I47_RS13090 (WP_120763469.1, 84 aa)
Not found in this genome: RpoE (COG3343), RpoEps (COG5503), RpoF (COG1460), RpoN (COG1508), FliA (COG1191), RPB5 (COG2012), RPB7 (COG1095), RPB9 (COG1594), RPB11 (COG1761), RPC10 (COG1996)

Pathway or system: RNA polymerase.
